One subsystem of EMBL GEMs Clostridium populeti 743A, a genome-scale metabolic model of Clostridium populeti 743A: 4 reactions and 1 gene.
The model file names no subsystems; reactions are grouped by the subsystem or pathway that their identifiers have in BiGG, VMH, KEGG or MetaCyc, so a group may be only a fragment of its pathway.

- CoA + 4 H+ + O-Succinylbenzoyl-CoA <=> Succinyl-CoA + Benzoyl-CoA in the cytosol. Benzoylsuccinyl-CoA thiolase, no gene assigned.
- 4 H+ + Succinyl-CoA + Benzoate <=> Succinate + Benzoyl-CoA in the cytosol. Succinyl:benzoate CoA transferase, encoded by WP_092559895.1.
- 4-Hydroxybenzoate + Succinyl-CoA <=> Succinate + 4 hydroxybenoyl CoA in the cytosol. Succinyl:4-hydroxybenzoate CoA transferase, encoded by WP_092559895.1.
- 6 H+ + 4 hydroxybenoyl CoA + Ferredoxin (reduced form 4:2) => H2O + Benzoyl-CoA + Ferredoxin (oxidized form 4:2) in the cytosol. 4-hydroxybenzoylCoA reducatse, no gene assigned.

Subsystem: Aromatic Compound degradation